Transport, extracellular in Rhodobacter capsulatus SB 1003
Subsystem of EMBL GEMs Rhodobacter capsulatus SB 1003, a genome-scale metabolic model of Rhodobacter capsulatus SB 1003. It holds 19 reactions and 8 genes.
The model file names no subsystems; reactions are grouped by the subsystem or pathway that their identifiers have in BiGG, VMH, KEGG or MetaCyc, so a group may be only a fragment of its pathway.

- Acetaldehyde [extracellular space] ⇌ Acetaldehyde [cytosol]. Acetaldehyde reversible transport, spontaneous (no gene).
- 2-Oxoglutarate [extracellular space] + H+ [extracellular space] ⇌ 2-Oxoglutarate [cytosol] + H+ [cytosol]. 2 oxoglutarate reversible transport via symport, encoded by RCAP_RS04315.
- L-Alanine [extracellular space] + Sodium [extracellular space] → L-Alanine [cytosol] + Sodium [cytosol]. Alanine-Sodium symporter, encoded by WP_080514670.1.
- L-Arginine [extracellular space] ⇌ L-Arginine [cytosol]. ARGtiDF, encoded by RCAP_RS07300.
- CO2 [extracellular space] ⇌ CO2 [cytosol]. CO2 transporter via diffusion, spontaneous (no gene).
- ATP [cytosol] + H2O [cytosol] + Deoxyribose [extracellular space] → ADP [cytosol] + H+ [cytosol] + Phosphate [cytosol] + Deoxyribose [cytosol]. Deoxyribose transport via ABC system, no gene assigned.
- Ethanolamine [extracellular space] ⇌ Ethanolamine [cytosol]. Ethanolamine transport via diffusion  extracellular, no gene assigned.
- H2O [extracellular space] ⇌ H2O [cytosol]. H2O transport via diffusion, spontaneous (no gene).
- Hydrogen sulfide [extracellular space] ⇌ Hydrogen sulfide [cytosol]. H2St, spontaneous (no gene).
- H+ [extracellular space] + Lactose [extracellular space] ⇌ H+ [cytosol] + Lactose [cytosol]. Lactose transport via proton symport, no gene assigned.
- L-Lysine [extracellular space] ⇌ L-Lysine [cytosol]. LYStiDF, encoded by RCAP_RS07300.
- Sodium [cytosol] + H+ [extracellular space] → H+ [cytosol] + Sodium [extracellular space]. Sodium proton antiporter  HNA is 11, encoded by RCAP_RS10550 or RCAP_RS10560.
- Ammonium [extracellular space] ⇌ Ammonium [cytosol]. Ammonia reversible transport, spontaneous (no gene).
- O2 [extracellular space] ⇌ O2 [cytosol]. O2 transport  diffusion, spontaneous (no gene).
- Ornithine [extracellular space] ⇌ Ornithine [cytosol]. Ornithine transport via diffusion, encoded by RCAP_RS07300.
- H+ [extracellular space] + Phosphate [extracellular space] ⇌ H+ [cytosol] + Phosphate [cytosol]. Phosphate reversible transport via symport, encoded by RCAP_RS17165.
- 2 Sodium [extracellular space] + Sulfate [extracellular space] → 2 Sodium [cytosol] + Sulfate [cytosol]. SO4t4 2, encoded by RCAP_RS04415.
- Spermidine [cytosol] + H+ [extracellular space] → H+ [cytosol] + Spermidine [extracellular space]. Spermidine transport out via proton antiport, encoded by RCAP_RS07445.
- H+ [extracellular space] + Succinate [extracellular space] ⇌ H+ [cytosol] + Succinate [cytosol]. Succinate transport via proton symport, encoded by RCAP_RS04315.